Naphthalene degradation - Xylanimonas cellulosilytica
KEGG pathway xce00626
Organism: Xylanimonas cellulosilytica (Prokaryotes > Bacteria > Actinomycetota > Xylanimonas)
The steps and any description are KEGG's general ones. This genome's genes are matched to them by orthology.
Class: Metabolism > Xenobiotics biodegradation and metabolism

[Reactions]
* 1-Hydroxymethylnaphthalene => 1-Naphthaldehyde. 1-Hydroxymethylnaphthalene + NAD+ <=> 1-Naphthaldehyde + NADH + H+ (R06917, EC 1.1.1.1). Catalysed by acetaldehyde dehydrogenase / alcohol dehydrogenase: Xcel_2405.
* (2-Naphthyl)methanol => 2-Naphthaldehyde. (2-Naphthyl)methanol + NAD+ <=> 2-Naphthaldehyde + NADH + H+ (R06927, EC 1.1.1.1). Catalysed by acetaldehyde dehydrogenase / alcohol dehydrogenase: Xcel_2405.
